L-proline degradation into L-glutamate in Micromonospora halophytica

Class: Amino-acid degradation. Proteins placed by automatic annotation (unreviewed entries).

Sub-pathway: L-glutamate from L-proline
Step 1 of 2: proline dehydrogenase (EC 1.5.5.2). Genes: GA0070560_101504 (A0A1C5GQ92)
  L-proline + a quinone = (S)-1-pyrroline-5-carboxylate + a quinol + H(+) [RHEA:23784]
Step 2 of 2: L-glutamate gamma-semialdehyde dehydrogenase (EC 1.2.1.88). Genes: GA0070560_103371 (A0A1C5HA96)
  L-glutamate 5-semialdehyde + NAD(+) + H2O = L-glutamate + NADH + 2 H(+) [RHEA:30235]
